# Bacterial secretion system - Micromonospora ureilytica DB10_83
KEGG pathway mue03070
Organism: Micromonospora ureilytica DB10_83 (Prokaryotes > Bacteria > Actinomycetota > Micromonosporales)
Projected from a reference pathway through KEGG orthologs, so not all of it need apply to this organism.
Only part of this genome's gene assignments is listed here.
Class: Environmental Information Processing > Membrane transport

## Genes
secG (ACSTAZ_25000): preprotein translocase subunit SecG [K03075]
